S-adenosyl-L-methionine biosynthesis in Janibacter cremeus

Class: Amino-acid biosynthesis. Proteins placed by automatic annotation (unreviewed entries).

Sub-pathway: S-adenosyl-L-methionine from L-methionine
Step 1 of 1: methionine adenosyltransferase (EC 2.5.1.6). Genes: metK (BJY20_002954, A0A852VRJ4)
  L-methionine + ATP + H2O = S-adenosyl-L-methionine + phosphate + diphosphate [RHEA:21080]
